5-phospho-alpha-D-ribose 1-diphosphate biosynthesis in Streptomyces klenkii

Class: Metabolic intermediate biosynthesis. Proteins placed by automatic annotation (unreviewed entries).

Sub-pathway: 5-phospho-alpha-D-ribose 1-diphosphate from D-ribose 5-phosphate (route I)
Step 1 of 1: ribose-phosphate diphosphokinase (EC 2.7.6.1). Genes: prs (D7231_19585, A0A3B0BD07)
  D-ribose 5-phosphate + ATP = 5-phospho-alpha-D-ribose 1-diphosphate + AMP + H(+) [RHEA:15609]
